A KEGG organism pathway
Organism: Leishmania martiniquensis (Eukaryotes > Protists > Euglenozoa > Kinetoplasts)
Projected from a reference pathway through KEGG orthologs, so not all of it need apply to this organism.

## Reactions
* 3-Oxo-OPC8-CoA => OPC6-CoA. OPC6-CoA + Acetyl-CoA <=> CoA + 3-Oxo-OPC8-CoA (R07891, EC 2.3.1.16). Catalysed by acetyl-CoA acyltransferase: LSCM1_01470 (92511593), LSCM1_01471 (92511594), LSCM1_06080 (92516024).
* 3-Oxo-OPC6-CoA => OPC4-CoA. OPC4-CoA + Acetyl-CoA <=> CoA + 3-Oxo-OPC6-CoA (R07895, EC 2.3.1.16). Catalysed by acetyl-CoA acyltransferase: LSCM1_01470, LSCM1_01471, LSCM1_06080.
* 3-Oxo-OPC4-CoA => (+)-7-Isojasmonic acid CoA. (+)-7-Isojasmonic acid CoA + Acetyl-CoA <=> CoA + 3-Oxo-OPC4-CoA (R07899, EC 2.3.1.16). Catalysed by acetyl-CoA acyltransferase: LSCM1_01470, LSCM1_01471, LSCM1_06080.

Name of this pathway: alpha-Linolenic acid metabolism - Leishmania martiniquensis
KEGG pathway lmat00592
Class: Metabolism > Lipid metabolism
